Organism: Cryobacterium luteum. Proteins placed by automatic annotation (unreviewed entries).

Other members. Genes: lspA (E3O10_16005, A0A1H8GQS8)

Pathway: lipoprotein biosynthesis (signal peptide cleavage) (protein modification) in Cryobacterium luteum.
